A KEGG organism pathway
Organism: Geobacter anodireducens (Prokaryotes > Bacteria > Thermodesulfobacteriota > Geobacter)
Projected from a reference pathway through KEGG orthologs, so not all of it need apply to this organism.
Only part of this genome's gene assignments is listed here.

## Reactions
L-Glutamate => L-Glutamyl 5-phosphate. ATP + L-Glutamate <=> ADP + L-Glutamyl 5-phosphate (R00239, EC 2.7.2.11). Catalysed by glutamate 5-kinase: A2G06_15135.
L-Glutamyl 5-phosphate => L-Glutamate 5-semialdehyde. L-Glutamate 5-semialdehyde + Orthophosphate + NADP+ <=> L-Glutamyl 5-phosphate + NADPH + H+ (R03313, EC 1.2.1.41). Catalysed by glutamate-5-semialdehyde dehydrogenase: proA (A2G06_15130).

Name of this pathway: Carbapenem biosynthesis - Geobacter anodireducens
KEGG pathway gao00332
Class: Metabolism > Biosynthesis of other secondary metabolites

Carbapenems are broad-spectrum beta-lactam antibiotics, which are often considered as the antibiotics of last resort. A naturally occurring carbapenem, thienamycin, was first discovered in Streptomyces cattleya. This diagram shows how a simple carbapenem, carbapenem-3-carboxylate, is synthesized from malonyl-CoA and pyrroline-5-carboxylate. For structurally complex carbapenems, such as thienamycin, olivanic acid, epi-thienamycin and carbapenems of the OA-6129 group, uncertainty remains about the mechanism and timing for the inversion of the C-5 carbapenam bridgehead, the desaturation of the C-2/C-3 bond and the attachment of the C-2 and C-6 side chains.
